Galactose metabolism in Nocardioides seonyuensis

Class: Carbohydrate metabolism. Proteins placed by automatic annotation (unreviewed entries).

Member: UDP-glucose 4-epimerase (EC 5.1.3.2). Genes: galE (EXE58_10775, A0A4P7IF86)
  UDP-alpha-D-glucose = UDP-alpha-D-galactose [RHEA:22168]
